Phosphatidylcholine biosynthesis in Drosophila busckii

Class: Phospholipid metabolism. Proteins placed by automatic annotation (unreviewed entries).

Other members. Genes: Dbus_chr3Lg1252 (A0A0M5J3V2)
